MapMan bin: Cell cycle organisation > germline development > male germ cell division > E3 ubiquitin protein ligase (APD)
Species: Hordeum vulgare
Database: MapMan bin assignment (PLAZA 5.0)
Identifier: 13.7.1.4
Parent bin: Cell cycle organisation > germline development > male germ cell division

Genes assigned to this bin (1):
- Horvu_MOREX_1H01G487800
